Organism: Actinomadura soli. Proteins placed by automatic annotation (unreviewed entries).

Sub-pathway: formate from pyruvate
Step 1 of 1: formate C-acetyltransferase (EC 2.3.1.54). Genes: pflB (ETD83_09030, A0A5C4JFF7)
  formate + acetyl-CoA = pyruvate + CoA [RHEA:11844]

Pathway: pyruvate fermentation (fermentation) in Actinomadura soli.
